Organism: Oryza brachyantha
Source: MapMan bin assignment (PLAZA 5.0)

Genes assigned to this bin (3):
- LOC102701095 (protein EMSY-LIKE 3)
- LOC102712567 (protein EMSY-LIKE 3-like)
- OB09G12180

MapMan bin: Chromatin organisation > post-translational histone modification > histone lysine methylation > histone methylation reader activities > histone H3K36 methylation reader (EML)
Identifier: 12.3.3.9.2
Parent bin: Chromatin organisation > post-translational histone modification > histone lysine methylation > histone methylation reader activities
